One subsystem of KBase model GCF_001281385.1, a genome-scale metabolic model of Candidatus Pseudothioglobus singularis PS1: 98 reactions and 12 genes.
The model file names no subsystems; reactions are grouped by the subsystem or pathway that their identifiers have in BiGG, VMH, KEGG or MetaCyc, so a group may be only a fragment of its pathway.

1. Lysophospholipase L1 (2-acylglycerophosphoethanolamine, n-C16:1) (periplasm), EC 3.1.1.5
   H2O + 1-Acyl-sn-glycero-3-phosphoethanolamine hexadec-9-enoyl ⇌ H+ + Glycerophosphoethanolamine + hexadecenoate  (cytosol)
   Genes: W908_RS07190

2. Lysophospholipase L2 (2-acylglycerophosphoethanolamine, n-C12:0), EC 3.1.1.5
   H2O + 2-Acyl-sn-glycero-3-phosphoethanolamine dodecanoyl ⇌ H+ + Glycerophosphoethanolamine + ddca  (cytosol)
   Genes: W908_RS07190

3. Lysophospholipase L1 (2-acylglycerophosphoethanolamine, n-C18:1) (periplasm), EC 3.1.1.5
   H2O + L-2-Lysophosphatidylethanolamine ⇌ H+ + Glycerophosphoethanolamine + octadecenoate  (cytosol)
   Genes: W908_RS07190

4. Lysophospholipase L2 (2-acylglycerophosphoethanolamine, n-C16:0), EC 3.1.1.5
   H2O + 2-Acyl-sn-glycero-3-phosphoethanolamine (n-C16:0) ⇌ H+ + Palmitate + Glycerophosphoethanolamine  (cytosol)
   Genes: W908_RS07190

5. Lysophospholipase L1 (2-acylglycerophosphotidate, n-C16:0) (periplasm), EC 3.1.1.5
   H2O + 1-hexadecanoyl-sn-glycerol 3-phosphate ⇌ 2 H+ + Glycerol-3-phosphate + Palmitate  (cytosol)
   Genes: W908_RS07190

6. Lysophospholipase L2 (2-acylglycerophosphotidate, n-C12:0), EC 3.1.1.5
   H2O + 2-dodecanoyl-sn-glycerol 3-phosphate ⇌ 2 H+ + Glycerol-3-phosphate + ddca  (cytosol)
   Genes: W908_RS07190

7. Lysophospholipase L1 (2-acylglycerophosphotidate, n-C12:0) (periplasm), EC 3.1.1.5
   H2O + 1-dodecanoyl-sn-glycerol 3-phosphate ⇌ H+ + Glycerol-3-phosphate + ddca  (cytosol)
   Genes: W908_RS07190

8. Lysophospholipase L2 (2-acylglycerophosphotidate, n-C18:1), EC 3.1.1.5
   H2O + 2-octadec-11-enoyl-sn-glycerol 3-phosphate ⇌ 2 H+ + Glycerol-3-phosphate + octadecenoate  (cytosol)
   Genes: W908_RS07190

9. Glycerophosphodiester phosphodiesterase (Glycerophosphoglycerol), EC 3.1.4.46
   H2O + Glycerophosphoglycerol ⇌ H+ + Glycerol-3-phosphate + Glycerol  (cytosol)
   Genes: W908_RS01875

10. Lysophospholipase L1 (2-acylglycerophosphotidate, n-C18:1) (periplasm), EC 3.1.1.5
   H2O + 1-octadec-11-enoyl-sn-glycerol 3-phosphate ⇌ 2 H+ + Glycerol-3-phosphate + octadecenoate  (cytosol)
   Genes: W908_RS07190

11. sn-Glycerol-3-phosphate:NADP+ 2-oxidoreductase, EC 1.1.1.94
   NADP + Glycerol-3-phosphate ⇌ NADPH + H+ + Glycerone-phosphate  (cytosol)
   Genes: W908_RS07260

12. sn-Glycerol-3-phosphate:NAD+ 2-oxidoreductase, EC 1.1.1.8, 1.1.1.94
   NAD + Glycerol-3-phosphate ⇌ NADH + H+ + Glycerone-phosphate  (cytosol)
   Genes: W908_RS07260

13. sn-Glycerol-3-phosphate:(acceptor) 2-oxidoreductase, EC 1.1.5.3, 1.1.99.5
   FAD + H+ + Glycerol-3-phosphate ⇌ Glycerone-phosphate + FADH2  (cytosol)
   Genes: W908_RS03135

14. glycerol-3-phosphate acyltransferase (C18:0), EC 2.3.1.15
   H+ + Glycerol-3-phosphate + Octadecanoyl-ACP → ACP + 1-octadecanoyl-sn-glycerol 3-phosphate  (cytosol)
   Genes: W908_RS03865 and W908_RS07380

15. Lysophospholipase L1 (2-acylglycerophosphotidate, n-C18:0) (periplasm), EC 3.1.1.5
   H2O + 1-octadecanoyl-sn-glycerol 3-phosphate ⇌ H+ + Glycerol-3-phosphate + ocdca  (cytosol)
   Genes: W908_RS07190

16. Phosphatidylglycerol synthase (n-C16:0), EC 2.7.8.5
   Glycerol-3-phosphate + CDP-1,2-dihexadecanoylglycerol ⇌ CMP + Phosphatidylglycerophosphate dihexadecanoyl  (cytosol)
   Genes: W908_RS01310

17. Phosphatidylglycerol synthase (n-C18:1), EC 2.7.8.5
   Glycerol-3-phosphate + CDP-1,2-dioctadec-11-enoylglycerol ⇌ CMP + Phosphatidylglycerophosphate dioctadec-11-enoyl  (cytosol)
   Genes: W908_RS01310

18. Lysophospholipase L2 (2-acylglycerophosphotidate, n-C18:0), EC 3.1.1.5
   H2O + 2-octadecanoyl-sn-glycerol 3-phosphate ⇌ 2 H+ + Glycerol-3-phosphate + ocdca  (cytosol)
   Genes: W908_RS07190

19. Lysophospholipase L2 (2-acylglycerophosphotidate, n-C16:1), EC 3.1.1.5
   H2O + 2-hexadec-9-enoyl-sn-glycerol 3-phosphate ⇌ 2 H+ + Glycerol-3-phosphate + hexadecenoate  (cytosol)
   Genes: W908_RS07190

20. glycerol-3-phosphate acyltransferase (C12:0), EC 2.3.1.15
   Glycerol-3-phosphate + Dodecanoyl-ACP → ACP + 1-dodecanoyl-sn-glycerol 3-phosphate  (cytosol)
   Genes: W908_RS03865 and W908_RS07380

21. 1-tetradecanoyl-sn-glycerol 3-phosphate O-acyltransferase (n-C12:0), EC 2.3.1.51
   H+ + Dodecanoyl-ACP + 1-dodecanoyl-sn-glycerol 3-phosphate → ACP + 1,2-didodecanoyl-sn-glycerol 3-phosphate  (cytosol)
   Genes: W908_RS03940

22. CDP-diacylglycerol synthetase (n-C12:0), EC 2.7.7.41
   CTP + 1,2-didodecanoyl-sn-glycerol 3-phosphate ⇌ PPi + H+ + CDP-1,2-didodecanoylglycerol  (cytosol)
   Genes: W908_RS08540

23. Phosphatidylserine syntase (n-C12:0), EC 2.7.8.8
   L-Serine + CDP-1,2-didodecanoylglycerol → CMP + 2 H+ + phosphatidylserine didodecanoyl  (cytosol)
   Genes: W908_RS03555

24. Phosphatidylserine decarboxylase (n-C12:0), EC 4.1.1.65
   2 H+ + phosphatidylserine didodecanoyl ⇌ CO2 + phosphatidylethanolamine didodecanoyl  (cytosol)
   Genes: W908_RS06185

25. Phosphatidylglycerol synthase (n-C12:0), EC 2.7.8.5
   Glycerol-3-phosphate + CDP-1,2-didodecanoylglycerol ⇌ CMP + Phosphatidylglycerophosphate didodecanoyl  (cytosol)
   Genes: W908_RS01310

26. diacylglycerol kinase (n-C12:0), EC 2.7.1.107
   ATP + 1,2-Diacyl-sn-glycerol didodecanoyl ⇌ ADP + 1,2-didodecanoyl-sn-glycerol 3-phosphate  (cytosol)
   Genes: W908_RS07530

27. Phosphatidylglycerol synthase (n-C18:0), EC 2.7.8.5
   Glycerol-3-phosphate + CDP-1,2-dioctadecanoylglycerol ⇌ CMP + Phosphatidylglycerophosphate dioctadecanoyl  (cytosol)
   Genes: W908_RS01310

28. Lysophospholipase L2 (2-acylglycerophosphotidate, n-C16:0), EC 3.1.1.5
   H2O + 2-hexadecanoyl-sn-glycerol 3-phosphate ⇌ 2 H+ + Glycerol-3-phosphate + Palmitate  (cytosol)
   Genes: W908_RS07190

29. glycerol-3-phosphate acyltransferase (C14:0), EC 2.3.1.15
   Glycerol-3-phosphate + Myristoyl-ACP → ACP + 1-tetradecanoyl-sn-glycerol 3-phosphate  (cytosol)
   Genes: W908_RS03865 and W908_RS07380

30. 1-tetradecanoyl-sn-glycerol 3-phosphate O-acyltransferase (n-C14:0), EC 2.3.1.51
   H+ + Myristoyl-ACP + 1-tetradecanoyl-sn-glycerol 3-phosphate → ACP + 1,2-ditetradecanoyl-sn-glycerol 3-phosphate  (cytosol)
   Genes: W908_RS03940

31. CDP-diacylglycerol synthetase (n-C14:0), EC 2.7.7.41
   CTP + 1,2-ditetradecanoyl-sn-glycerol 3-phosphate ⇌ PPi + H+ + CDP-1,2-ditetradecanoylglycerol  (cytosol)
   Genes: W908_RS08540

32. Phosphatidylserine syntase (n-C14:0), EC 2.7.8.8
   L-Serine + CDP-1,2-ditetradecanoylglycerol → CMP + 2 H+ + phosphatidylserine ditetradecanoyl  (cytosol)
   Genes: W908_RS03555

33. Phosphatidylserine decarboxylase (n-C14:0), EC 4.1.1.65
   2 H+ + phosphatidylserine ditetradecanoyl ⇌ CO2 + phosphatidylethanolamine ditetradecanoyl  (cytosol)
   Genes: W908_RS06185

34. Phosphatidylglycerol synthase (n-C14:0), EC 2.7.8.5
   Glycerol-3-phosphate + CDP-1,2-ditetradecanoylglycerol ⇌ CMP + Phosphatidylglycerophosphate ditetradecanoyl  (cytosol)
   Genes: W908_RS01310

35. diacylglycerol kinase (n-C14:0), EC 2.7.1.107
   ATP + 1,2-Diacyl-sn-glycerol ditetradecanoyl ⇌ ADP + 1,2-ditetradecanoyl-sn-glycerol 3-phosphate  (cytosol)
   Genes: W908_RS07530

36. Lysophospholipase L1 (2-acylglycerophosphotidate, n-C14:0) (periplasm), EC 3.1.1.5
   H2O + 1-tetradecanoyl-sn-glycerol 3-phosphate ⇌ H+ + Glycerol-3-phosphate + Myristic acid  (cytosol)
   Genes: W908_RS07190

37. glycerol-3-phosphate acyltransferase (C18:1), EC 2.3.1.15
   2 H+ + Glycerol-3-phosphate + Octadecenoyl-ACP → ACP + 1-octadec-11-enoyl-sn-glycerol 3-phosphate  (cytosol)
   Genes: W908_RS03865 and W908_RS07380

38. 1-octadec-7-enoyl-sn-glycerol 3-phosphate O-acyltransferase (n-C18:1), EC 2.3.1.51
   H+ + Octadecenoyl-ACP + 1-octadec-11-enoyl-sn-glycerol 3-phosphate → ACP + 1,2-dioctadec-11-enoyl-sn-glycerol 3-phosphate  (cytosol)
   Genes: W908_RS03940

39. diacylglycerol kinase (n-C18:1), EC 2.7.1.107
   ATP + 1,2-Diacyl-sn-glycerol dioctadec-11-enoyl ⇌ ADP + 1,2-dioctadec-11-enoyl-sn-glycerol 3-phosphate  (cytosol)
   Genes: W908_RS07530

40. CDP-diacylglycerol synthetase (n-C18:1), EC 2.7.7.41
   CTP + 1,2-dioctadec-11-enoyl-sn-glycerol 3-phosphate ⇌ PPi + H+ + CDP-1,2-dioctadec-11-enoylglycerol  (cytosol)
   Genes: W908_RS08540

41. Phosphatidylserine syntase (n-C18:1), EC 2.7.8.8
   L-Serine + CDP-1,2-dioctadec-11-enoylglycerol → CMP + 2 H+ + phosphatidylserine dioctadec-11-enoyl  (cytosol)
   Genes: W908_RS03555

42. Phosphatidylserine decarboxylase (n-C18:1), EC 4.1.1.65
   2 H+ + phosphatidylserine dioctadec-11-enoyl ⇌ CO2 + phosphatidylethanolamine dioctadec-11-enoyl  (cytosol)
   Genes: W908_RS06185

43. Phosphatidylglycerol synthase (n-C14:1), EC 2.7.8.5
   Glycerol-3-phosphate + CDP-1,2-ditetradec-7-enoylglycerol ⇌ CMP + Phosphatidylglycerophosphate ditetradec-7-enoyl  (cytosol)
   Genes: W908_RS01310

44. Lysophospholipase L2 (2-acylglycerophosphotidate, n-C14:0), EC 3.1.1.5
   H2O + 2-tetradecanoyl-sn-glycerol 3-phosphate ⇌ 2 H+ + Glycerol-3-phosphate + Myristic acid  (cytosol)
   Genes: W908_RS07190

45. glycerol-3-phosphate acyltransferase (C14:1), EC 2.3.1.15
   2 H+ + Glycerol-3-phosphate + Tetradecenoyl-ACP → ACP + 1-tetradec-7-enoyl-sn-glycerol 3-phosphate  (cytosol)
   Genes: W908_RS03865 and W908_RS07380

46. Lysophospholipase L1 (2-acylglycerophosphotidate, n-C14:1) (periplasm), EC 3.1.1.5
   H2O + 1-tetradec-7-enoyl-sn-glycerol 3-phosphate → 2 H+ + Glycerol-3-phosphate + tetradecenoate  (cytosol)
   Genes: W908_RS07190

47. glycerol-3-phosphate acyltransferase (C16:1), EC 2.3.1.15
   2 H+ + Glycerol-3-phosphate + Hexadecenoyl-ACP → ACP + 1-hexadec-9-enoyl-sn-glycerol 3-phosphate  (cytosol)
   Genes: W908_RS03865 and W908_RS07380

48. 1-hexadec-7-enoyl-sn-glycerol 3-phosphate O-acyltransferase (n-C16:1), EC 2.3.1.51
   H+ + Hexadecenoyl-ACP + 1-hexadec-9-enoyl-sn-glycerol 3-phosphate → ACP + 1,2-dihexadec-9-enoyl-sn-glycerol 3-phosphate  (cytosol)
   Genes: W908_RS03940

49. CDP-diacylglycerol synthetase (n-C16:1), EC 2.7.7.41
   CTP + 1,2-dihexadec-9-enoyl-sn-glycerol 3-phosphate ⇌ PPi + H+ + CDP-1,2-dihexadec-9-enoylglycerol  (cytosol)
   Genes: W908_RS08540

50. Phosphatidylserine syntase (n-C16:1), EC 2.7.8.8
   L-Serine + CDP-1,2-dihexadec-9-enoylglycerol → CMP + 2 H+ + phosphatidylserine dihexadec-9-enoyl  (cytosol)
   Genes: W908_RS03555

51. Phosphatidylserine decarboxylase (n-C16:1), EC 4.1.1.65
   2 H+ + phosphatidylserine dihexadec-9-enoyl ⇌ CO2 + phosphatidylethanolamine dihexadec-9enoyl  (cytosol)
   Genes: W908_RS06185

52. Phosphatidylglycerol synthase (n-C16:1), EC 2.7.8.5
   Glycerol-3-phosphate + CDP-1,2-dihexadec-9-enoylglycerol ⇌ CMP + Phosphatidylglycerophosphate dihexadec-9-enoyl  (cytosol)
   Genes: W908_RS01310

53. diacylglycerol kinase (n-C16:1), EC 2.7.1.107
   ATP + 1,2-Diacyl-sn-glycerol dihexadec-9-enoyl ⇌ ADP + 1,2-dihexadec-9-enoyl-sn-glycerol 3-phosphate  (cytosol)
   Genes: W908_RS07530

54. Lysophospholipase L1 (2-acylglycerophosphotidate, n-C16:1) (periplasm), EC 3.1.1.5
   H2O + 1-hexadec-9-enoyl-sn-glycerol 3-phosphate ⇌ 2 H+ + Glycerol-3-phosphate + hexadecenoate  (cytosol)
   Genes: W908_RS07190

55. glycerol-3-phosphate acyltransferase (C16:0), EC 2.3.1.15
   2 H+ + Glycerol-3-phosphate + Palmitoyl-ACP → ACP + 1-hexadecanoyl-sn-glycerol 3-phosphate  (cytosol)
   Genes: W908_RS03865 and W908_RS07380

56. 1-hexadecanoyl-sn-glycerol 3-phosphate O-acyltransferase (n-C16:0), EC 2.3.1.51
   H+ + Palmitoyl-ACP + 1-hexadecanoyl-sn-glycerol 3-phosphate → ACP + 1,2-dihexadecanoyl-sn-glycerol 3-phosphate  (cytosol)
   Genes: W908_RS03940

57. diacylglycerol kinase (n-C16:0), EC 2.7.1.107
   ATP + 1,2-Diacyl-sn-glycerol dihexadecanoyl ⇌ ADP + 1,2-dihexadecanoyl-sn-glycerol 3-phosphate  (cytosol)
   Genes: W908_RS07530

58. CDP-diacylglycerol synthetase (n-C16:0), EC 2.7.7.41
   CTP + 1,2-dihexadecanoyl-sn-glycerol 3-phosphate ⇌ PPi + H+ + CDP-1,2-dihexadecanoylglycerol  (cytosol)
   Genes: W908_RS08540

59. Phosphatidylserine syntase (n-C16:0), EC 2.7.8.8
   L-Serine + CDP-1,2-dihexadecanoylglycerol → CMP + 2 H+ + phosphatidylserine dihexadecanoyl  (cytosol)
   Genes: W908_RS03555

60. Phosphatidylserine decarboxylase (n-C16:0), EC 4.1.1.65
   2 H+ + phosphatidylserine dihexadecanoyl ⇌ CO2 + phosphatidylethanolamine dihexadecanoyl  (cytosol)
   Genes: W908_RS06185

61. Lysophospholipase L1 (2-acylglycerophosphoglycerol, n-C16:1) (periplasm), EC 3.1.1.5
   H2O + 1-Acyl-sn-glycero-3-phosphoglycerol hexadec-9-enoyl ⇌ H+ + Glycerophosphoglycerol + hexadecenoate  (cytosol)
   Genes: W908_RS07190

62. Lysophospholipase L2 (2-acylglycerophosphoglycerol, n-C12:0), EC 3.1.1.5
   H2O + 2-Acyl-sn-glycero-3-phosphoglycerol dodecanoyl ⇌ H+ + ddca + Glycerophosphoglycerol  (cytosol)
   Genes: W908_RS07190

63. Lysophospholipase L1 (2-acylglycerophosphoethanolamine, n-C12:0) (periplasm), EC 3.1.1.5
   H2O + 1-Acyl-sn-glycero-3-phosphoethanolamine dodecanoyl ⇌ H+ + Glycerophosphoethanolamine + ddca  (cytosol)
   Genes: W908_RS07190

64. Lysophospholipase L2 (2-acylglycerophosphoethanolamine, n-C18:1), EC 3.1.1.5
   H2O + 2-Acyl-sn-glycero-3-phosphoethanolamine octadec-11-enoyl ⇌ H+ + Glycerophosphoethanolamine + octadecenoate  (cytosol)
   Genes: W908_RS07190

65. Lysophospholipase L2 (2-acylglycerophosphoethanolamine, n-C14:0), EC 3.1.1.5
   H2O + 2-Acyl-sn-glycero-3-phosphoethanolamine tetradecanoyl ⇌ H+ + Glycerophosphoethanolamine + Myristic acid  (cytosol)
   Genes: W908_RS07190

66. Lysophospholipase L2 (2-acylglycerophosphoethanolamine, n-C18:0), EC 3.1.1.5
   H2O + 2-Acyl-sn-glycero-3-phosphoethanolamine (n-C18:0) ⇌ H+ + Glycerophosphoethanolamine + ocdca  (cytosol)
   Genes: W908_RS07190

67. Lysophospholipase L1 (2-acylglycerophosphoethanolamine, n-C14:0) (periplasm), EC 3.1.1.5
   H2O + 1-Acyl-sn-glycero-3-phosphoethanolamine tetradecanoyl ⇌ H+ + Glycerophosphoethanolamine + Myristic acid  (cytosol)
   Genes: W908_RS07190

68. sn-Glycero-3-phosphoethanolamine glycerophosphohydrolase, EC 3.1.4.2, 3.1.4.46
   H2O + Glycerophosphoethanolamine → H+ + Glycerol-3-phosphate + Aminoethanol  (cytosol)
   Genes: W908_RS01875

69. Lysophospholipase L1 (2-acylglycerophosphoethanolamine, n-C16:0) (periplasm), EC 3.1.1.5
   H2O + 1-Acyl-sn-glycero-3-phosphoethanolamine hexadecanoyl ⇌ H+ + Palmitate + Glycerophosphoethanolamine  (cytosol)
   Genes: W908_RS07190

70. Lysophospholipase L1 (2-acylglycerophosphoglycerol, n-C16:0) (periplasm), EC 3.1.1.5
   H2O + 1-Acyl-sn-glycero-3-phosphoglycerol hexadecanoyl ⇌ H+ + Palmitate + Glycerophosphoglycerol  (cytosol)
   Genes: W908_RS07190

71. Lysophospholipase L2 (2-acylglycerophosphoglycerol, n-C16:0), EC 3.1.1.5
   H2O + 2-Acyl-sn-glycero-3-phosphoglycerol hexadecanoyl ⇌ H+ + Palmitate + Glycerophosphoglycerol  (cytosol)
   Genes: W908_RS07190

72. Lysophospholipase L1 (2-acylglycerophosphoglycerol, n-C18:0) (periplasm), EC 3.1.1.5
   H2O + 1-Acyl-sn-glycero-3-phosphoglycerol octadecanoyl ⇌ H+ + ocdca + Glycerophosphoglycerol  (cytosol)
   Genes: W908_RS07190

73. Lysophospholipase L2 (2-acylglycerophosphoglycerol, n-C18:0), EC 3.1.1.5
   H2O + 2-Acyl-sn-glycero-3-phosphoglycerol octadecanoyl ⇌ H+ + ocdca + Glycerophosphoglycerol  (cytosol)
   Genes: W908_RS07190

74. Phospholipase A2 (phosphatidylglycerol, n-C18:0) (periplasm), EC 3.1.1.4
   H+ + ocdca + 1-Acyl-sn-glycero-3-phosphoglycerol octadecanoyl → H2O + Phosphatidylglycerol dioctadecanoyl  (cytosol)

75. Lysophospholipase L1 (2-acylglycerophosphoglycerol, n-C14:1) (periplasm), EC 3.1.1.5
   H2O + 1-Acyl-sn-glycero-3-phosphoglycerol tetradec-7-enoyl ⇌ H+ + Glycerophosphoglycerol + tetradecenoate  (cytosol)
   Genes: W908_RS07190

76. Lysophospholipase L2 (2-acylglycerophosphoglycerol, n-C14:0), EC 3.1.1.5
   H2O + 2-Acyl-sn-glycero-3-phosphoglycerol tetradecanoyl ⇌ H+ + Glycerophosphoglycerol + Myristic acid  (cytosol)
   Genes: W908_RS07190

77. Lysophospholipase L2 (2-acylglycerophosphoglycerol, n-C18:1), EC 3.1.1.5
   H2O + 2-Acyl-sn-glycero-3-phosphoglycerol octadec-11-enoyl ⇌ H+ + Glycerophosphoglycerol + octadecenoate  (cytosol)
   Genes: W908_RS07190

78. Lysophospholipase L1 (2-acylglycerophosphoglycerol, n-C12:0) (periplasm), EC 3.1.1.5
   H2O + 1-Acyl-sn-glycero-3-phosphoglycerol dodecanoyl ⇌ H+ + ddca + Glycerophosphoglycerol  (cytosol)
   Genes: W908_RS07190

79. Lysophospholipase L1 (2-acylglycerophosphoglycerol, n-C14:0) (periplasm), EC 3.1.1.5
   H2O + 1-Acyl-sn-glycero-3-phosphoglycerol tetradecanoyl ⇌ H+ + Glycerophosphoglycerol + Myristic acid  (cytosol)
   Genes: W908_RS07190

80. Lysophospholipase L1 (2-acylglycerophosphoglycerol, n-C18:1) (periplasm), EC 3.1.1.5
   H2O + 1-Acyl-sn-glycero-3-phosphoglycerol octadec-11-enoyl ⇌ H+ + Glycerophosphoglycerol + octadecenoate  (cytosol)
   Genes: W908_RS07190

81. Lysophospholipase L2 (2-acylglycerophosphoglycerol, n-C16:1), EC 3.1.1.5
   H2O + 2-Acyl-sn-glycero-3-phosphoglycerol hexadec-9-enoyl ⇌ H+ + Glycerophosphoglycerol + hexadecenoate  (cytosol)
   Genes: W908_RS07190

82. Lysophospholipase L2 (2-acylglycerophosphoethanolamine, n-C16:1), EC 3.1.1.5
   H2O + 2-Acyl-sn-glycero-3-phosphoethanolamine hexadec-9-enoyl ⇌ H+ + Glycerophosphoethanolamine + hexadecenoate  (cytosol)
   Genes: W908_RS07190

83. Lysophospholipase L1 (2-acylglycerophosphoethanolamine, n-C14:1) (periplasm), EC 3.1.1.5
   H2O + 1-Acyl-sn-glycero-3-phosphoethanolamine tetradec-7-enoyl ⇌ H+ + Glycerophosphoethanolamine + tetradecenoate  (cytosol)
   Genes: W908_RS07190

84. 1-tetradec-7-enoyl-sn-glycerol 3-phosphate O-acyltransferase (n-C14:1), EC 2.3.1.51
   H+ + Tetradecenoyl-ACP + 1-tetradec-7-enoyl-sn-glycerol 3-phosphate → ACP + 1,2-ditetradec-7-enoyl-sn-glycerol 3-phosphate  (cytosol)
   Genes: W908_RS03940

85. diacylglycerol kinase (n-C14:1), EC 2.7.1.107
   ATP + 1,2-Diacyl-sn-glycerol ditetradec-7-enoyl ⇌ ADP + 1,2-ditetradec-7-enoyl-sn-glycerol 3-phosphate  (cytosol)
   Genes: W908_RS07530

86. CDP-diacylglycerol synthetase (n-C14:1), EC 2.7.7.41
   CTP + 1,2-ditetradec-7-enoyl-sn-glycerol 3-phosphate ⇌ PPi + H+ + CDP-1,2-ditetradec-7-enoylglycerol  (cytosol)
   Genes: W908_RS08540

87. Phosphatidylserine syntase (n-C14:1), EC 2.7.8.8
   L-Serine + CDP-1,2-ditetradec-7-enoylglycerol → CMP + 2 H+ + phosphatidylserine ditetradec-7-enoyl  (cytosol)
   Genes: W908_RS03555

88. Phosphatidylserine decarboxylase (n-C14:1), EC 4.1.1.65
   2 H+ + phosphatidylserine ditetradec-7-enoyl ⇌ CO2 + phosphatidylethanolamine ditetradec-7-enoyl  (cytosol)
   Genes: W908_RS06185

89. 1-octadecanoyl-sn-glycerol 3-phosphate O-acyltransferase (n-C18:0), EC 2.3.1.51
   2 H+ + Octadecanoyl-ACP + 1-octadecanoyl-sn-glycerol 3-phosphate → ACP + 1,2-dioctadecanoyl-sn-glycerol 3-phosphate  (cytosol)
   Genes: W908_RS03940

90. CDP-diacylglycerol synthetase (n-C18:0), EC 2.7.7.41
   CTP + 1,2-dioctadecanoyl-sn-glycerol 3-phosphate ⇌ PPi + H+ + CDP-1,2-dioctadecanoylglycerol  (cytosol)
   Genes: W908_RS08540

91. Phosphatidylserine syntase (n-C18:0), EC 2.7.8.8
   L-Serine + CDP-1,2-dioctadecanoylglycerol → CMP + 2 H+ + phosphatidylserine dioctadecanoyl  (cytosol)
   Genes: W908_RS03555

92. Phosphatidylserine decarboxylase (n-C18:0), EC 4.1.1.65
   2 H+ + phosphatidylserine dioctadecanoyl ⇌ CO2 + phosphatidylethanolamine dioctadecanoyl  (cytosol)
   Genes: W908_RS06185

93. diacylglycerol kinase (n-C18:0), EC 2.7.1.107
   ATP + 1,2-Diacyl-sn-glycerol dioctadecanoyl ⇌ ADP + 1,2-dioctadecanoyl-sn-glycerol 3-phosphate  (cytosol)
   Genes: W908_RS07530

94. sn-Glycero-3-phosphocholine glycerophosphohydrolase, EC 3.1.4.2, 3.1.4.46
   H2O + Glycerophosphocholine → H+ + Glycerol-3-phosphate + Choline  (cytosol)
   Genes: W908_RS01875

95. Lysophospholipase L2 (2-acylglycerophosphoglycerol, n-C14:1), EC 3.1.1.5
   H2O + 2-Acyl-sn-glycero-3-phosphoglycerol tetradec-7-enoyl → H+ + Glycerophosphoglycerol + tetradecenoate  (cytosol)
   Genes: W908_RS07190

96. Lysophospholipase L2 (2-acylglycerophosphoethanolamine, n-C14:1), EC 3.1.1.5
   H2O + 2-Acyl-sn-glycero-3-phosphoethanolamine tetradec-7-enoyl → H+ + Glycerophosphoethanolamine + tetradecenoate  (cytosol)
   Genes: W908_RS07190

97. Lysophospholipase L1 (2-acylglycerophosphoethanolamine, n-C18:0) (periplasm), EC 3.1.1.5
   H2O + H+ + L-2-Lysophosphatidylethanolamine → Glycerophosphoethanolamine + ocdca  (cytosol)
   Genes: W908_RS07190

98. Lysophospholipase L2 (2-acylglycerophosphotidate, n-C14:1), EC 3.1.1.5
   H2O + 2-tetradec-7-enoyl-sn-glycerol 3-phosphate → 2 H+ + Glycerol-3-phosphate + tetradecenoate  (cytosol)
   Genes: W908_RS07190

Subsystem: Glycerophospholipid metabolism